Glutamatergic synapse - Dipodomys spectabilis (banner-tailed kangaroo rat)
KEGG pathway dsp04724
Organism: Dipodomys spectabilis (banner-tailed kangaroo rat) (Eukaryotes > Animals > Mammals > Rodents)
Genes are placed on KEGG's reference pathway by orthology. The organism may not use every step.
Class: Organismal Systems > Nervous system

[Interactions and regulation (reference wiring, genes placed by orthology)]
- Grm7 activates Gnai2 group (Gnai2, Gnai3, Gnai1, Gnao1, Gnb1, Gnb2, Gnb4, Gnb5, Gng2, Gng3, Gng4, Gng5, Gng7, Gng8, Gng10, Gng11, Gng12, Gng13, Gngt1, Gngt2, 122115548 [GNG5], 122115891 [GNG5], 122122831 [GNG5], 122104437 [GNG10], 122113091 [GNG10]).
- Gnai2 group activates Kcnj3.
- Gnai2 group inhibits Adcy1 group (Adcy1, Adcy2, Adcy3, Adcy4, Adcy5, Adcy6, Adcy7, Adcy8, Adcy9) and Cacna1a.
- Adcy1 group activates 3',5'-Cyclic AMP.
- 3',5'-Cyclic AMP activates Prkacb/Prkaca.
- Kcnj3 inhibits Cacna1a.
- Lzts3 binds Shank2/Shank3/Shank1.
- Shank2/Shank3/Shank1 binds Homer3/Homer2/Homer1.
- Homer3/Homer2/Homer1 binds Homer3/Homer2/Homer1.
- Homer3/Homer2/Homer1 binds Grm1/Grm5.
- Grm1/Grm5 activates Grin1 group (Grin1, Grin2a, Grin2b, Grin2c, Grin2d, Grin3a, Grin3b), Trpc1, Gnaq and 122124612 [GNAS]/122124614 [GNAS].
- Grm1/Grm5 binds Homer3/Homer2/Homer1.
- Grm1/Grm5 binds Ncdn.
- Grin1 group binds Dlg4.
- Dlg4 binds Dlgap1.
- Dlgap1 binds Shank2/Shank3/Shank1.
- 122124612 [GNAS]/122124614 [GNAS] activates Adcy1 group.
- Adcy1 group activates L-Glutamine.
- L-Glutamine activates Prkacb/Prkaca.
- Gnaq activates Plcb3 group (Plcb3, Plcb2, Plcb1, Plcb4).
- Plcb3 group activates D-myo-Inositol 1,4,5-trisphosphate and Diacylglycerol.
- Diacylglycerol activates Prkca/Prkcb/Prkcg.
- Prkca/Prkcb/Prkcg activates Pla2g4a group (Pla2g4a, Pla2g4e, Pla2g4f, Pla2g4d, Pla2g4c, 122114610 [PLA2G4]), Pld1/Pld2 and Mapk1/Mapk3.
- D-myo-Inositol 1,4,5-trisphosphate activates Itpr1/Itpr2/Itpr3.
- Homer3/Homer2/Homer1 binds Itpr1/Itpr2/Itpr3.
- Ppp3cc group (Ppp3cc, Ppp3cb, Ppp3ca, Ppp3r1, Ppp3r2) activates Grm1/Grm5.
- L-Glutamate activates Grm5, Grm3, Grm4/Grm8, Grm2/Grm3, Grik1 group (Grik1, Grik2, Grik3, Grik4, Grik5), Gria1 group (Gria1, Gria2, Gria3, Gria4), Grin1 group, Grm1/Grm5, Grm4/Grm6 and Grm7/Grm8.
- Grm2/Grm3 activates Gnai2 group and Grk3/Grk2.
- Grm4/Grm8 activates Gnai2 group.
- Grm2/Grm3 activates Gnai3 group (Gnai2, Gnai3, Gnai1, Gnao1).
- Gnai3 group inhibits Adcy1 group.
- Grm7/Grm8 activates Gnai3 group.
- Grm4/Grm6 activates Gnai3 group.
- Calcium cation activates Prkca/Prkcb/Prkcg.

[Genes]
- Grk3 (122097920): beta-adrenergic receptor kinase 2 [K00910; EC 2.7.11.15]
- Grk2 (122104916): beta-adrenergic receptor kinase 1 [K00910; EC 2.7.11.15]
- Pld1 (122107290): phospholipase D1 isoform X1 [K01115; EC 3.1.4.4]
- Pld2 (122108633): phospholipase D2 [K01115; EC 3.1.4.4]
- Gls (122115056): glutaminase kidney isoform, mitochondrial isoform X1 [K01425; EC 3.5.1.2]
- Gls2 (122124247): glutaminase liver isoform, mitochondrial isoform X1 [K01425; EC 3.5.1.2]
- Glul (122103673): glutamine synthetase [K01915; EC 6.3.1.2]
- Prkca (122128350): protein kinase C alpha type [K02677; EC 2.7.11.13]
- Cacna1a (122100293): LOW QUALITY PROTEIN: voltage-dependent P/Q-type calcium channel subunit alpha-1A [K04344]
- Prkacb (122104508): cAMP-dependent protein kinase catalytic subunit beta isoform X1 [K04345; EC 2.7.11.11]
- Prkaca (122119798): cAMP-dependent protein kinase catalytic subunit alpha isoform X1 [K04345; EC 2.7.11.11]
- Gng12 (122104327): guanine nucleotide-binding protein G(I)/G(S)/G(O) subunit gamma-12 [K04347]
- Ppp3cc (122096621): serine/threonine-protein phosphatase 2B catalytic subunit gamma isoform isoform X1 [K04348; EC 3.1.3.16]
- Ppp3cb (122116547): serine/threonine-protein phosphatase 2B catalytic subunit beta isoform isoform X1 [K04348; EC 3.1.3.16]
- Ppp3ca (122127053): serine/threonine-protein phosphatase 2B catalytic subunit alpha isoform [K04348; EC 3.1.3.16]
- Mapk1 (122095844): mitogen-activated protein kinase 1 [K04371; EC 2.7.11.24]
- Mapk3 (122096287): mitogen-activated protein kinase 3 [K04371; EC 2.7.11.24]
- Gnao1 (122116328): guanine nucleotide-binding protein G(o) subunit alpha isoform X1 [K04534]
- Gnb1 (122127332): guanine nucleotide-binding protein G(I)/G(S)/G(T) subunit beta-1 [K04536]
- Gnb2 (122113749): guanine nucleotide-binding protein G(I)/G(S)/G(T) subunit beta-2 [K04537]
- Gnb4 (122099244): guanine nucleotide-binding protein subunit beta-4 [K04538]
- Gnb5 (122114508): guanine nucleotide-binding protein subunit beta-5 [K04539]
- Gng3 (122105120): guanine nucleotide-binding protein G(I)/G(S)/G(O) subunit gamma-3 [K04540]
- Gng4 (122113060): guanine nucleotide-binding protein G(I)/G(S)/G(O) subunit gamma-4 [K04541]
- Gng5 (122105860): guanine nucleotide-binding protein G(I)/G(S)/G(O) subunit gamma-5 [K04542]
- 122115548: guanine nucleotide-binding protein G(I)/G(S)/G(O) subunit gamma-5-like [K04542]
- 122115891: guanine nucleotide-binding protein G(I)/G(S)/G(O) subunit gamma-5-like [K04542]
- 122122831: guanine nucleotide-binding protein G(I)/G(S)/G(O) subunit gamma-5-like [K04542]
- Gng7 (122099305): guanine nucleotide-binding protein G(I)/G(S)/G(O) subunit gamma-7 [K04543]
- Gng8 (122125901): guanine nucleotide-binding protein G(I)/G(S)/G(O) subunit gamma-8 [K04544]
- 122104437: guanine nucleotide-binding protein G(I)/G(S)/G(O) subunit gamma-10 [K04545]
- 122113091: guanine nucleotide-binding protein G(I)/G(S)/G(O) subunit gamma-10 [K04545]
- Gng10 (122121653): guanine nucleotide-binding protein G(I)/G(S)/G(O) subunit gamma-10 [K04545]
- Gng11 (122111861): guanine nucleotide-binding protein G(I)/G(S)/G(O) subunit gamma-11 [K04546]
- Gng13 (122101888): guanine nucleotide-binding protein G(I)/G(S)/G(O) subunit gamma-13 [K04547]
- Gngt1 (122111933): guanine nucleotide-binding protein G(T) subunit gamma-T1 [K04548]
- Gngt2 (122102139): guanine nucleotide-binding protein G(I)/G(S)/G(O) subunit gamma-T2 [K04549]
- Grm1 (122125197): metabotropic glutamate receptor 1 [K04603]
- Grm5 (122115429): metabotropic glutamate receptor 5 isoform X1 [K04604]
- Grm2 (122095718): metabotropic glutamate receptor 2 [K04605]
- Grm3 (122111913): metabotropic glutamate receptor 3 [K04606]
- Grm4 (122111366): metabotropic glutamate receptor 4 [K04607]
- Grm6 (122115391): metabotropic glutamate receptor 6 [K04608]
- Grm7 (122108085): metabotropic glutamate receptor 7 [K04609]
- Grm8 (122121813): metabotropic glutamate receptor 8 [K04610]
- Gnai2 (122095572): guanine nucleotide-binding protein G(i) subunit alpha-2 [K04630]
- Gnai3 (122105366): guanine nucleotide-binding protein G(i) subunit alpha-3 [K04630]
- Gnai1 (122111882): guanine nucleotide-binding protein G(i) subunit alpha-1 [K04630]
- 122124612: guanine nucleotide-binding protein G(s) subunit alpha isoform X1 [K04632]
- 122124614: neuroendocrine secretory protein 55-like [K04632]
- Gnaq (122095118): guanine nucleotide-binding protein G(q) subunit alpha [K04634]
- Cacna1d (122108123): voltage-dependent L-type calcium channel subunit alpha-1D [K04851]
- Itpr1 (122108136): inositol 1,4,5-trisphosphate receptor type 1 isoform X1 [K04958]
- Itpr2 (122100994): inositol 1,4,5-trisphosphate receptor type 2 [K04959]
- Itpr3 (122111510): inositol 1,4,5-trisphosphate receptor type 3 isoform X1 [K04960]
- Trpc1 (122095260): transient receptor potential cation channel subfamily C member 1 [K04964]
- Kcnj3 (122110819): G protein-activated inward rectifier potassium channel 1 [K04997]
- Gria1 (122118549): glutamate receptor 1 [K05197]
- Gria2 (122097803): glutamate receptor 2 [K05198]
- Gria3 (122109939): glutamate receptor 3 [K05199]
- Gria4 (122104156): glutamate receptor 4 [K05200]
- Grik1 (122105568): glutamate receptor, ionotropic kainate 1 [K05201]
- Grik2 (122107742): glutamate receptor, ionotropic kainate 2 [K05202]
- Grik3 (122108895): glutamate receptor, ionotropic kainate 3 [K05203]
- Grik4 (122110408): glutamate receptor, ionotropic kainate 4 [K05204]
- Grik5 (122097431): glutamate receptor, ionotropic kainate 5 [K05205]
- Grin1 (122102555): glutamate receptor ionotropic, NMDA 1 isoform X1 [K05208]
- Grin2a (122123837): glutamate receptor ionotropic, NMDA 2A [K05209]
- Grin2b (122101235): glutamate receptor ionotropic, NMDA 2B [K05210]
- Grin2c (122094969): glutamate receptor ionotropic, NMDA 2C isoform X1 [K05211]
- Grin2d (122125845): glutamate receptor ionotropic, NMDA 2D [K05212]
- Grin3a (122122792): glutamate receptor ionotropic, NMDA 3A [K05213]
- Grin3b (122122701): glutamate receptor ionotropic, NMDA 3B [K05214]
- Slc1a1 (122124661): excitatory amino acid transporter 3 [K05612]
- Slc1a2 (122117609): excitatory amino acid transporter 2 isoform X1 [K05613]
- Slc1a3 (122117017): excitatory amino acid transporter 1 isoform X1 [K05614]
- Slc1a6 (122100301): excitatory amino acid transporter 4 [K05617]
- Slc1a7 (122112115): excitatory amino acid transporter 5 isoform X1 [K05618]
- Plcb3 (122105124): 1-phosphatidylinositol 4,5-bisphosphate phosphodiesterase beta-3 [K05858; EC 3.1.4.11]
- Plcb2 (122114401): 1-phosphatidylinositol 4,5-bisphosphate phosphodiesterase beta-2 isoform X1 [K05858; EC 3.1.4.11]
- Plcb1 (122120299): 1-phosphatidylinositol 4,5-bisphosphate phosphodiesterase beta-1 isoform X1 [K05858; EC 3.1.4.11]
- Plcb4 (122120360): 1-phosphatidylinositol 4,5-bisphosphate phosphodiesterase beta-4 [K05858; EC 3.1.4.11]
- Ppp3r1 (122110513): calcineurin subunit B type 1 [K06268]
- Ppp3r2 (122122799): calcineurin subunit B type 2 [K06268]
- Gng2 (122106523): guanine nucleotide-binding protein G(I)/G(S)/G(O) subunit gamma-2 [K07826]
- Adcy1 (122128067): adenylate cyclase type 1 [K08041; EC 4.6.1.1]
- Adcy2 (122120987): adenylate cyclase type 2 [K08042; EC 4.6.1.1]
- Adcy3 (122122500): adenylate cyclase type 3 isoform X1 [K08043; EC 4.6.1.1]
- Adcy4 (122113375): adenylate cyclase type 4 [K08044; EC 4.6.1.1]
- Adcy5 (122097950): adenylate cyclase type 5 [K08045; EC 4.6.1.1]
- Adcy6 (122106258): adenylate cyclase type 6 isoform X1 [K08046; EC 4.6.1.1]
- Adcy7 (122119361): adenylate cyclase type 7 isoform X1 [K08047; EC 4.6.1.1]
- Adcy8 (122125337): adenylate cyclase type 8 isoform X1 [K08048; EC 4.6.1.1]
- Adcy9 (122123783): adenylate cyclase type 9 isoform X1 [K08049; EC 4.6.1.1]
- Dlg4 (122100419): discs large protein 4 [K11828]
- Slc17a6 (122117782): vesicular glutamate transporter 2 [K12302]
- Slc17a8 (122119261): vesicular glutamate transporter 3 isoform X1 [K12302]
- Slc17a7 (122125846): vesicular glutamate transporter 1 [K12302]
- Slc38a3 (122095686): sodium-coupled neutral amino acid transporter 3 [K13576]
- Slc38a2 (122106366): sodium-coupled neutral amino acid transporter 2 [K14207]
- Slc38a1 (122106352): sodium-coupled neutral amino acid transporter 1 [K14990]
- Dlgap1 (122104245): disks large-associated protein 1 [K15008]
- Shank2 (122099883): SH3 and multiple ankyrin repeat domains protein [K15009]
- Shank3 (122123626): SH3 and multiple ankyrin repeat domains protein [K15009]
- Shank1 (122125606): SH3 and multiple ankyrin repeat domains protein [K15009]
- Homer3 (122100827): homer protein homolog 3 isoform X1 [K15010]
- Homer2 (122101462): homer protein homolog 2 isoform X1 [K15010]
- Homer1 (122117218): homer protein homolog 1 [K15010]
- Pla2g4a (122103830): cytosolic phospholipase A2 [K16342; EC 3.1.1.4]
- Pla2g4e (122114427): cytosolic phospholipase A2 epsilon [K16342; EC 3.1.1.4]
- Pla2g4f (122114429): cytosolic phospholipase A2 zeta [K16342; EC 3.1.1.4]
- 122114610: LOW QUALITY PROTEIN: cytosolic phospholipase A2 beta-like [K16342; EC 3.1.1.4]
- Pla2g4d (122114616): cytosolic phospholipase A2 delta [K16342; EC 3.1.1.4]
- Pla2g4c (122125680): cytosolic phospholipase A2 gamma [K16342; EC 3.1.1.4]
- Prkcb (122116145): protein kinase C beta type isoform X1 [K19662; EC 2.7.11.13]
- Prkcg (122110671): protein kinase C gamma type isoform X1 [K19663; EC 2.7.11.13]
- Lzts3 (122120323): leucine zipper putative tumor suppressor 3 [K26472]
- Ncdn (122106483): neurochondrin [K27819]
